UMP biosynthesis via de novo pathway in Sphingomonas montanisoli

Class: Pyrimidine metabolism. Proteins placed by automatic annotation (unreviewed entries).

Sub-pathway: (S)-dihydroorotate from bicarbonate
Step 1 of 3: carbamoyl-phosphate synthase (glutamine-hydrolyzing) (EC 6.3.5.5); glutaminase (EC 3.5.1.2). Genes: carA (FYJ91_13540, A0A5D9C2B6)
  hydrogencarbonate + L-glutamine + 2 ATP + H2O = carbamoyl phosphate + L-glutamate + 2 ADP + phosphate + 2 H(+) [RHEA:18633]
  L-glutamine + H2O = L-glutamate + NH4(+) [RHEA:15889]
Step 1 of 3: carbamoyl-phosphate synthase (glutamine-hydrolyzing) (EC 6.3.5.5); carbamoyl-phosphate synthase (ammonia) (EC 6.3.4.16). Genes: carB (FYJ91_13545, A0A5D9C2U8)
  hydrogencarbonate + L-glutamine + 2 ATP + H2O = carbamoyl phosphate + L-glutamate + 2 ADP + phosphate + 2 H(+) [RHEA:18633]
  hydrogencarbonate + NH4(+) + 2 ATP = carbamoyl phosphate + 2 ADP + phosphate + 2 H(+) [RHEA:18029]
Step 2 of 3: aspartate carbamoyltransferase (EC 2.1.3.2). Genes: pyrB (FYJ91_00645, A0A5D9CBT2)
  carbamoyl phosphate + L-aspartate = N-carbamoyl-L-aspartate + phosphate + H(+) [RHEA:20013]

Sub-pathway: orotate from (S)-dihydroorotate (quinone route)
Step 1 of 1: dihydroorotate dehydrogenase (quinone) (EC 1.3.5.2). Genes: pyrD (FYJ91_16140, A0A5D9C8Z4)
  (S)-dihydroorotate + a quinone = orotate + a quinol [RHEA:30187]

Sub-pathway: UMP from orotate
Step 1 of 2: orotate phosphoribosyltransferase (EC 2.4.2.10). Genes: pyrE (FYJ91_09415, A0A5D9C8R1)
  orotidine 5'-phosphate + diphosphate = orotate + 5-phospho-alpha-D-ribose 1-diphosphate [RHEA:10380]
Step 2 of 2: orotidine-5'-phosphate decarboxylase (EC 4.1.1.23). Genes: pyrF (FYJ91_08520, A0A5D9C8E9)
  orotidine 5'-phosphate + H(+) = UMP + CO2 [RHEA:11596]
